Organism: Tistrella mobilis KA081020-065, genome GCF_000264455.2 (Alphaproteobacteria); 4 of 4 orthologous groups of one pathway present.

- ProB, Glutamate 5-kinase (COG0263; EC 2.7.2.11): TMO_RS14960 (WP_014746483.1, 401 aa)
  L-glutamate + ATP = L-glutamyl 5-phosphate + ADP
- ProA, Gamma-glutamyl phosphate reductase (COG0014; EC 1.2.1.41): TMO_RS14965 (WP_014746484.1, 447 aa)
  L-glutamate 5-semialdehyde + phosphate + NADP(+) = L-glutamyl 5-phosphate + NADPH + H(+)
- ProC, Pyrroline-5-carboxylate reductase (COG0345; EC 1.5.1.2): TMO_RS01550 (WP_014743820.1, 280 aa)
  (1) L-proline + NAD(+) = (S)-1-pyrroline-5-carboxylate + NADH + 2 H(+). (2) L-proline + NADP(+) = (S)-1-pyrroline-5-carboxylate + NADPH + 2 H(+)
- OCDMu, Ornithine cyclodeaminase (COG2423; EC 4.3.1.12): TMO_RS03750 (WP_014744260.1, 317 aa), TMO_RS11830 (WP_014745867.1, 345 aa), TMO_RS18010 (WP_014747091.1, 350 aa)
  L-ornithine = L-proline + NH4(+)

Pathway or system: Proline biosynthesis.
